A KEGG organism pathway
Organism: Staphylococcus arlettae (Prokaryotes > Bacteria > Bacilli > Staphylococcus)
Projected from a reference pathway through KEGG orthologs, so not all of it need apply to this organism.

## Genes
SAP2_16170: aureolysin [K01401; EC 3.4.24.29]
dltA (SAP2_18810): D-alanine--poly(phosphoribitol) ligase subunit 1 [K03367; EC 6.1.1.13]
SAP2_18800: membrane protein involved in D-alanine export [K03739]
SAP2_18780: D-alanine transfer protein [K03740]
ydiA (SAP2_02700): exfoliative toxin A/B [K11041]
dltC (SAP2_18790): D-alanine--poly(phosphoribitol) ligase subunit 2 [K14188; EC 6.1.1.13]
mprF (SAP2_14730): phosphatidylglycerol lysyltransferase [K14205; EC 2.3.2.3]

Name of this pathway: Staphylococcus aureus infection - Staphylococcus arlettae
KEGG pathway sarl05150
Class: Human Diseases > Infectious disease: bacterial
